A KEGG organism pathway
Organism: Methylobacterium tardum (Prokaryotes > Bacteria > Alphaproteobacteria > Methylobacterium)
The steps and any description are KEGG's general ones. This genome's genes are matched to them by orthology.

Reaction sequence 1
1. 5-Phospho-alpha-D-ribose 1-diphosphate <=> 1-(5-Phospho-D-ribosyl)-ATP. 1-(5-Phospho-D-ribosyl)-ATP + Diphosphate <=> ATP + 5-Phospho-alpha-D-ribose 1-diphosphate (R01071, EC 2.4.2.17). Catalysed by ATP phosphoribosyltransferase: hisG (M6G65_25215); ATP phosphoribosyltransferase regulatory subunit: M6G65_25220.
2. 1-(5-Phospho-D-ribosyl)-ATP => Phosphoribosyl-AMP. 1-(5-Phospho-D-ribosyl)-ATP + H2O <=> Phosphoribosyl-AMP + Diphosphate (R04035, EC 3.6.1.31). Catalysed by phosphoribosyl-ATP pyrophosphohydrolase: M6G65_04045.
3. Phosphoribosyl-AMP => 5-(5-Phospho-D-ribosylaminoformimino)-1-(5-phosphoribosyl)-imidazole-4-carboxamide. Phosphoribosyl-AMP + H2O <=> 5-(5-Phospho-D-ribosylaminoformimino)-1-(5-phosphoribosyl)-imidazole-4-carboxamide (R04037, EC 3.5.4.19). Catalysed by phosphoribosyl-AMP cyclohydrolase: hisI (M6G65_28020).
4. 5-(5-Phospho-D-ribosylaminoformimino)-1-(5-phosphoribosyl)-imidazole-4-carboxamide <=> N-(5'-Phospho-D-1'-ribulosylformimino)-5-amino-1-(5''-phospho-D-ribosyl)-4-imidazolecarboxamide (R04640, EC 5.3.1.16). Catalysed by phosphoribosylformimino-5-aminoimidazole carboxamide ribotide isomerase: hisA (M6G65_13975).
5. N-(5'-Phospho-D-1'-ribulosylformimino)-5-amino-1-(5''-phospho-D-ribosyl)-4-imidazolecarboxamide => D-erythro-1-(Imidazol-4-yl)glycerol 3-phosphate. N-(5'-Phospho-D-1'-ribulosylformimino)-5-amino-1-(5''-phospho-D-ribosyl)-4-imidazolecarboxamide + L-Glutamine <=> D-erythro-1-(Imidazol-4-yl)glycerol 3-phosphate + 1-(5'-Phosphoribosyl)-5-amino-4-imidazolecarboxamide + L-Glutamate (R04558, EC 4.3.2.10). Catalysed by imidazole glycerol-phosphate synthase subunit HisF: hisF (M6G65_13965); imidazole glycerol-phosphate synthase subunit HisH: hisH (M6G65_13980).
6. D-erythro-1-(Imidazol-4-yl)glycerol 3-phosphate => 3-(Imidazol-4-yl)-2-oxopropyl phosphate. D-erythro-1-(Imidazol-4-yl)glycerol 3-phosphate <=> 3-(Imidazol-4-yl)-2-oxopropyl phosphate + H2O (R03457, EC 4.2.1.19). Catalysed by imidazoleglycerol-phosphate dehydratase: hisB (M6G65_13990).
7. 3-(Imidazol-4-yl)-2-oxopropyl phosphate <=> L-Histidinol phosphate. L-Histidinol phosphate + 2-Oxoglutarate <=> 3-(Imidazol-4-yl)-2-oxopropyl phosphate + L-Glutamate (R03243, EC 2.6.1.9). Catalysed by histidinol-phosphate aminotransferase: M6G65_04410.
8. L-Histidinol phosphate => L-Histidinol. L-Histidinol phosphate + H2O <=> L-Histidinol + Orthophosphate (R03013, EC 3.1.3.15). Catalysed by histidinol-phosphatase: hisN (M6G65_11665).
9. L-Histidinol => L-Histidinal. L-Histidinol + NAD+ <=> L-Histidinal + NADH + H+ (R03012, EC 1.1.1.23). Catalysed by histidinol dehydrogenase: hisD (M6G65_20840).
10. L-Histidinal => L-Histidine. L-Histidinal + H2O + NAD+ <=> L-Histidine + NADH + H+ (R01163, EC 1.1.1.23). Catalysed by histidinol dehydrogenase: hisD.

Further reactions
  L-Glutamate + L-Cysteine => gamma-L-Glutamyl-L-cysteine. ATP + L-Glutamate + L-Cysteine <=> ADP + Orthophosphate + gamma-L-Glutamyl-L-cysteine (R00894, EC 6.3.2.2). Catalysed by glutamate---cysteine ligase: M6G65_31050.
  L-Histidine => Hercynine. L-Histidine + 3 S-Adenosyl-L-methionine + H+ <=> Hercynine + 3 S-Adenosyl-L-homocysteine (R01169, EC 2.1.1.44). Catalysed by L-histidine Nalpha-methyltransferase: egtD (M6G65_03230), egtD (M6G65_22640).
  N-Methylhistamine => Methylimidazole acetaldehyde. N-Methylhistamine + H2O + Oxygen <=> Methylimidazole acetaldehyde + Ammonia + Hydrogen peroxide (R04674, EC 1.4.3.4). Catalysed by monoamine oxidase: M6G65_03240, M6G65_14925, M6G65_24465.

Name of this pathway: Histidine metabolism - Methylobacterium tardum
KEGG pathway mtad00340
Class: Metabolism > Amino acid metabolism

Modules complete in this genome
  Histidine biosynthesis, PRPP => histidine (M00026)
